Pathway: Lipopolysaccharide biosynthesis - Pseudobacter ginsenosidimutans
KEGG pathway pgo00540
Organism: Pseudobacter ginsenosidimutans (Prokaryotes > Bacteria > Bacteroidota > Pseudobacter)
Genes are placed on KEGG's reference pathway by orthology. The organism may not use every step.
Class: Metabolism > Glycan biosynthesis and metabolism

## KDO2-lipid A biosynthesis, Raetz pathway, LpxL-LpxM type (module M00060, partly present)
Step 1: UDP-N-acetyl-alpha-D-glucosamine => UDP-3-O-(3-hydroxytetradecanoyl)-N-acetylglucosamine. (3R)-3-Hydroxytetradecanoyl-[acyl-carrier protein] + UDP-N-acetyl-alpha-D-glucosamine <=> Acyl-carrier protein + UDP-3-O-(3-hydroxytetradecanoyl)-N-acetylglucosamine (R04567, EC 2.3.1.129). Catalysed by UDP-N-acetylglucosamine acyltransferase: lpxA (FSB84_09930).
Step 2: UDP-3-O-(3-hydroxytetradecanoyl)-N-acetylglucosamine => UDP-3-O-(3-hydroxytetradecanoyl)-D-glucosamine. UDP-3-O-(3-hydroxytetradecanoyl)-N-acetylglucosamine + H2O <=> UDP-3-O-(3-hydroxytetradecanoyl)-D-glucosamine + Acetate (R04587, EC 3.5.1.108). Catalysed by UDP-3-O-[3-hydroxymyristoyl] N-acetylglucosamine deacetylase / 3-hydroxyacyl-[acyl-carrier-protein] dehydratase: FSB84_09935.
Step 3: UDP-3-O-(3-hydroxytetradecanoyl)-D-glucosamine => UDP-2,3-bis(3-hydroxytetradecanoyl)glucosamine. UDP-3-O-(3-hydroxytetradecanoyl)-D-glucosamine + (3R)-3-Hydroxytetradecanoyl-[acyl-carrier protein] <=> UDP-2,3-bis(3-hydroxytetradecanoyl)glucosamine + Acyl-carrier protein (R04550, EC 2.3.1.191). Catalysed by UDP-3-O-[3-hydroxymyristoyl] glucosamine N-acyltransferase: FSB84_05320, lpxD (FSB84_09940).
Step 4: UDP-2,3-bis(3-hydroxytetradecanoyl)glucosamine => Lipid X. UDP-2,3-bis(3-hydroxytetradecanoyl)glucosamine + H2O <=> UMP + Lipid X (R04549, EC 3.6.1.54). Catalysed by UDP-2,3-diacylglucosamine hydrolase: FSB84_08970.
Step 5: UDP-2,3-bis(3-hydroxytetradecanoyl)glucosamine + Lipid X => Lipid A disaccharide. UDP-2,3-bis(3-hydroxytetradecanoyl)glucosamine + Lipid X <=> UDP + Lipid A disaccharide (R04606, EC 2.4.1.182). Catalysed by lipid-A-disaccharide synthase: FSB84_02230.
Step 6: Lipid A disaccharide => 2,3,2'3'-Tetrakis(3-hydroxytetradecanoyl)-D-glucosaminyl-1,6-beta-D-glucosamine 1,4'-bisphosphate. ATP + Lipid A disaccharide <=> ADP + 2,3,2'3'-Tetrakis(3-hydroxytetradecanoyl)-D-glucosaminyl-1,6-beta-D-glucosamine 1,4'-bisphosphate (R04657, EC 2.7.1.130). Catalysed by tetraacyldisaccharide 4'-kinase: lpxK (FSB84_19465).
Step 7: 2,3,2'3'-Tetrakis(3-hydroxytetradecanoyl)-D-glucosaminyl-1,6-beta-D-glucosamine 1,4'-bisphosphate => 3-Deoxy-D-manno-octulosonyl-lipid IV(A). 2,3,2'3'-Tetrakis(3-hydroxytetradecanoyl)-D-glucosaminyl-1,6-beta-D-glucosamine 1,4'-bisphosphate + CMP-3-deoxy-D-manno-octulosonate <=> 3-Deoxy-D-manno-octulosonyl-lipid IV(A) + CMP (R04658, EC 2.4.99.12). Catalysed by 3-deoxy-D-manno-octulosonic-acid transferase: FSB84_00950.
Step 8: 3-Deoxy-D-manno-octulosonyl-lipid IV(A) => KDO2-lipid IVA. 3-Deoxy-D-manno-octulosonyl-lipid IV(A) + CMP-3-deoxy-D-manno-octulosonate <=> KDO2-lipid IVA + CMP (R05074, EC 2.4.99.13). Catalysed by 3-deoxy-D-manno-octulosonic-acid transferase: FSB84_00950.
Step 9: KDO2-lipid IVA => Lauroyl-KDO2-lipid IV(A). Dodecanoyl-[acyl-carrier protein] + KDO2-lipid IVA <=> Lauroyl-KDO2-lipid IV(A) + Acyl-carrier protein (R05146, EC 2.3.1.241). Catalysed by Kdo2-lipid IVA lauroyltransferase/acyltransferase: FSB84_02130, FSB84_05235.
Step 10: Lauroyl-KDO2-lipid IV(A) => KDO2-lipid A. Reaction R05075. No gene is listed for this step.

## Further reactions
* Octadecanoyl-[acyl-carrier protein] + H. pylori KDO2-lipid IVA <=> Stearoyl-KDO2-lipid IVA + Acyl-carrier protein (R12193, EC 2.3.1.-). Catalysed by Kdo2-lipid IVA lauroyltransferase/acyltransferase: FSB84_02130, FSB84_05235.
* 3-Deoxy-D-manno-octulosonyl-lipid IV(A) + CMP-3-deoxy-D-manno-octulosonate <=> Di[3-deoxy-D-manno-octulosonyl]-lipid IV(A) + CMP (R06285, EC 2.4.99.13). Catalysed by 3-deoxy-D-manno-octulosonic-acid transferase: FSB84_00950.

## Other genes on the map
* FSB84_15320: glycosyltransferase family 9 protein [K02843; EC 2.4.99.24]
